Organism: Rhizobium esperanzae. Proteins placed by automatic annotation (unreviewed entries).

Sub-pathway: 2-oxobutanoate from L-threonine
Step 1 of 1: threonine ammonia-lyase (EC 4.3.1.19). Genes: ilvA (GGE15_000720, A0A7W6UFY2)
  L-threonine = 2-oxobutanoate + NH4(+) [RHEA:22108]

Sub-pathway: 2-oxobutanoate from pyruvate
Step 1 of 3: (R)-citramalate synthase (EC 2.3.3.21). Genes: GGE15_004486 (A0A7W6XW60)
  pyruvate + acetyl-CoA + H2O = (3R)-citramalate + CoA + H(+) [RHEA:19045]

Sub-pathway: L-isoleucine from 2-oxobutanoate
Step 1 of 4: acetolactate synthase (EC 2.2.1.6). Genes: GGE15_000253 (A0A7W6UF66), GGE15_004435 (A0A7W6XWX9), GGE15_004434 (A0A7W6XYM8)
  2 pyruvate + H(+) = (2S)-2-acetolactate + CO2 [RHEA:25249]
Step 2 of 4: ketol-acid reductoisomerase (NADP(+)) (EC 1.1.1.86); ketol-acid reductoisomerase [NAD(P)(+)] (EC 1.1.1.383). Genes: ilvC (GGE15_004393, A0A7W6XYT8)
  (2R)-2,3-dihydroxy-3-methylbutanoate + NADP(+) = (2S)-2-acetolactate + NADPH + H(+) [RHEA:22068]
  (2R,3R)-2,3-dihydroxy-3-methylpentanoate + NADP(+) = (S)-2-ethyl-2-hydroxy-3-oxobutanoate + NADPH + H(+) [RHEA:13493]
Step 3 of 4: dihydroxy-acid dehydratase (EC 4.2.1.9). Genes: ilvD (GGE15_007011, A0A7W6Y181)
  (2R,3R)-2,3-dihydroxy-3-methylpentanoate = (S)-3-methyl-2-oxopentanoate + H2O [RHEA:27694]
  (2R)-2,3-dihydroxy-3-methylbutanoate = 3-methyl-2-oxobutanoate + H2O [RHEA:24809]
Step 4 of 4: branched-chain-amino-acid transaminase (EC 2.6.1.42). Genes: GGE15_004387 (A0A7W6UMU1)
  L-isoleucine + 2-oxoglutarate = (S)-3-methyl-2-oxopentanoate + L-glutamate [RHEA:24801]
  L-valine + 2-oxoglutarate = 3-methyl-2-oxobutanoate + L-glutamate [RHEA:24813]
  L-leucine + 2-oxoglutarate = 4-methyl-2-oxopentanoate + L-glutamate [RHEA:18321]

Pathway: L-isoleucine biosynthesis (amino-acid biosynthesis) in Rhizobium esperanzae.
